Organism: Chryseobacterium indologenes AA5, genome GCF_002025665.1 (Bacteroidota); 2 of 18 orthologous groups of one pathway present.

- VirB4, Type IV secretion system ATPase VirB4 (COG3451): BUE84_RS05910 (WP_079240880.1, 836 aa), BUE84_RS06300 (WP_079240910.1, 836 aa), BUE84_RS13585 (WP_079242090.1, 785 aa)
- VirD4, Type IV secretion/DNA transfer system ATPase VirD4/TraG/TraD (COG3505): BUE84_RS05860 (WP_238594370.1, 624 aa), BUE84_RS06255 (WP_079240904.1, 666 aa), BUE84_RS13600 (WP_079242093.1, 654 aa)
Not found in this genome: VirB1 (COG6031), VirB2 (COG3838), VirB3 (COG3702), VirB5 (COG6032), VirB6 (COG3704), VirB7 (COG6033), VirB8 (COG3736), VirB9 (COG3504), VirB10 (COG2948), VirB11 (COG0630), VirD2 (COG3843), VirJ (COG3946), TraF (COG4959), TrbD (COG5268), TrbF (COG3701), TrbL (COG3846)

Pathway or system: Type IV secretion system.
